L-kynurenine degradation in Croceibacterium salegens

Class: Amino-acid degradation. Proteins placed by automatic annotation (unreviewed entries).

Sub-pathway: L-alanine and anthranilate from L-kynurenine
Step 1 of 1: kynureninase (EC 3.7.1.3). Genes: kynU (GRI89_16305, A0A6I4T1B1)
  L-kynurenine + H2O = anthranilate + L-alanine + H(+) [RHEA:16813]
  3-hydroxy-L-kynurenine + H2O = 3-hydroxyanthranilate + L-alanine + H(+) [RHEA:25143]
